Cofactor and Prosthetic Group Biosynthesis in Alloscardovia macacae UMA81212
Subsystem of EMBL GEMs Alloscardovia macacae UMA81212, a genome-scale metabolic model of Alloscardovia macacae UMA81212. It holds 53 reactions and 34 genes.
The model file names no subsystems; reactions are grouped by the subsystem or pathway that their identifiers have in BiGG, VMH, KEGG or MetaCyc, so a group may be only a fragment of its pathway.

reaction | equation | compartment | EC | gene rule | PMID
Acyl-carrier protein synthase | Apoprotein + CoA → Acyl carrier protein + H+ + Adenosine 3',5'-bisphosphate | cytosol | 2.7.8.7 | WP_086106281.1 | -
4-aminobenzoate synthase | 4-amino-4-deoxychorismate → 4-Aminobenzoate + H+ + Pyruvate | cytosol | 4.1.3.38 | WP_086107078.1 | -
Dihydropteroate synthase | 4-Aminobenzoate + 6-hydroxymethyl-dihydropterin pyrophosphate → Dihydropteroate + Diphosphate | cytosol | 2.5.1.15 | WP_086106979.1 | -
Dihydrofolate synthase | ATP + Dihydropteroate + L-Glutamate → ADP + 7,8-Dihydrofolate + H+ + Phosphate | cytosol | 6.3.2.17 | WP_086106879.1 | -
Dihydrofolate reductase | 7,8-Dihydrofolate + H+ + NADPH ⇌ NADP+ + 5,6,7,8-Tetrahydrofolate | cytosol | 1.5.1.3 | WP_086106766.1 | -
Chorismate pyruvate lyase | Chorismate → 4-Hydroxybenzoate + Pyruvate | cytosol | 4.1.3.40 | - | -
Hydroxybenzoate octaprenyltransferase | 4-Hydroxybenzoate + All-trans-Octaprenyl diphosphate → 3-Octaprenyl-4-hydroxybenzoate + Diphosphate | cytosol | 2.5.1.39 | - | -
Octaprenyl-hydroxybenzoate decarboxylase | 3-Octaprenyl-4-hydroxybenzoate + H+ → 2-Octaprenylphenol + CO2 | cytosol | 4.1.1.98 | WP_086107156.1 or WP_086107157.1 | -
2-Octaprenylphenol hydroxylase | 2-Octaprenylphenol + 0.5 O2 → 2-Octaprenyl-6-hydroxyphenol | cytosol | - | - | -
GDP diphosphokinase | ATP + GDP → AMP + H+ + Guanosine 3',5'-bis(diphosphate) | cytosol | 2.7.6.5 | WP_086105913.1 | -
Guanosine-3',5'-bis(diphosphate) 3'-diphosphatase | H2O + Guanosine 3',5'-bis(diphosphate) → GDP + Diphosphate | cytosol | 3.1.7.2 | - | -
Glutathione oxidoreductase | Oxidized glutathione + H+ + NADPH ⇌ 2 Reduced glutathione + NADP+ | cytosol | 1.8.1.7 | WP_086106239.1 | -
GTP cyclohydrolase I | GTP + H2O → 2-Amino-4-hydroxy-6-(erythro-1,2,3-trihydroxypropyl)dihydropteridine triphosphate + Formate + H+ | cytosol | 3.5.4.16 | WP_086106980.1 | -
Dihydroneopterin triphosphate pyrophosphatase | 2-Amino-4-hydroxy-6-(erythro-1,2,3-trihydroxypropyl)dihydropteridine triphosphate + H2O → Dihydroneopterin monophosphate + H+ + Diphosphate | cytosol | 3.6.1.67 | WP_086105864.1 or WP_086106189.1 or WP_086106677.1 | -
Dihydroneopterin monophosphate dephosphorylase | Dihydroneopterin monophosphate + H2O → Dihydroneopterin + Phosphate | cytosol | 3.6.1.- | WP_086105864.1 or WP_086106677.1 | -
Dihydroneopterin aldolase reversible | Dihydroneopterin ⇌ 6-hydroxymethyl dihydropterin + Glycolaldehyde | cytosol | 4.1.2.25 | WP_086106978.1 | -
6-hydroxymethyl-dihydropterin pyrophosphokinase | 6-hydroxymethyl dihydropterin + ATP → 6-hydroxymethyl-dihydropterin pyrophosphate + AMP + H+ | cytosol | 2.7.6.3 | - | -
GTP diphosphokinase | ATP + GTP → AMP + Guanosine 3'-diphosphate 5'-triphosphate + H+ | cytosol | 2.7.6.5 | WP_086105913.1 or WP_086107013.1 | -
Guanosine 3'-diphosphate 5'-triphosphate 3'-diphosphatase | Guanosine 3'-diphosphate 5'-triphosphate + H2O → GTP + Diphosphate | cytosol | 3.1.7.2 | - | -
Hydroxyethylthiazole kinase | 4-Methyl-5-(2-hydroxyethyl)-thiazole + ATP → 4-Methyl-5-(2-phosphoethyl)-thiazole + ADP + H+ | cytosol | 2.7.1.50 | WP_086105881.1 | -
Thiamine-phosphate diphosphorylase | 2-Methyl-4-amino-5-hydroxymethylpyrimidine diphosphate + 4-Methyl-5-(2-phosphoethyl)-thiazole + H+ → Diphosphate + Thiamin monophosphate | cytosol | 2.5.1.3 | WP_086105882.1 or WP_086105884.1 | -
Thiamine-phosphate kinase | ATP + Thiamin monophosphate → ADP + Thiamine diphosphate | cytosol | 2.7.4.16 | - | -
Acidphosphatase | 2 H2O + Thiamine diphosphate → H+ + 2 Phosphate + Thiamin | cytosol | 3.1.3.2 | - | -
Hydroxymethylpyrimidine kinase (ATP) | 4-Amino-5-hydroxymethyl-2-methylpyrimidine + ATP → 4-Amino-2-methyl-5-phosphomethylpyrimidine + ADP + H+ | cytosol | 2.7.1.49 | WP_086105884.1 or WP_086106210.1 | -
Phosphomethylpyrimidine kinase | 4-Amino-2-methyl-5-phosphomethylpyrimidine + ATP → 2-Methyl-4-amino-5-hydroxymethylpyrimidine diphosphate + ADP | cytosol | 2.7.4.7 | WP_086105884.1 or WP_086106210.1 | -
Isopentenyl-diphosphate D-isomerase | Isopentenyl diphosphate ⇌ Dimethylallyl diphosphate | cytosol | 5.3.3.2 | WP_086106656.1 | -
Dimethylallyltranstransferase | Dimethylallyl diphosphate + Isopentenyl diphosphate → Geranyl diphosphate + Diphosphate | cytosol | 2.5.1.1 | WP_086105924.1 | -
Geranyltranstransferase | Geranyl diphosphate + Isopentenyl diphosphate → Farnesyl diphosphate + Diphosphate | cytosol | 2.5.1.10 | WP_086105924.1 | -
Octaprenyl pyrophosphate synthase | Farnesyl diphosphate + 5 Isopentenyl diphosphate → All-trans-Octaprenyl diphosphate + 5 Diphosphate | cytosol | 2.5.1.90 | WP_086105924.1 | -
1,4-dihydroxy-2-naphthoate octaprenyltransferase | 1,4-Dihydroxy-2-naphthoate + All-trans-Octaprenyl diphosphate → 2-Demethylmenaquinone 8 + CO2 + H+ + Diphosphate | cytosol | - | WP_086106751.1 | -
S-adenosylmethione:2-demethylmenaquinone methyltransferase | 2-Demethylmenaquinone 8 + S-Adenosyl-L-methionine → S-Adenosyl-L-homocysteine + H+ + Menaquinone 8 | cytosol | - | - | -
NAD diphosphatase | H2O + NAD+ → AMP + 2 H+ + NMN | cytosol | 3.6.1.9 | WP_086105983.1 or WP_086106808.1 | -
Nicotinamide-nucleotide adenylyltransferase | ATP + H+ + NMN → NAD+ + Diphosphate | cytosol | 2.7.7.18 | - | -
NAD kinase | ATP + NAD+ → ADP + H+ + NADP+ | cytosol | 2.7.1.23 | WP_086105952.1 | -
NAD synthase (nh3) | ATP + Deamino-NAD+ + Ammonium → AMP + H+ + NAD+ + Diphosphate | cytosol | 6.3.1.5 | WP_086105908.1 | -
Nicotinamidase | H2O + Nicotinamide → Nicotinate + Ammonium | cytosol | 3.5.1.19 | WP_086106225.1 | -
Nicotinic acid mononucleotide pyrophosphorylase | ATP + H2O + Nicotinate + 5-Phospho-alpha-D-ribose 1-diphosphate → ADP + Nicotinate D-ribonucleotide + Phosphate + Diphosphate | cytosol | 6.3.4.21 | WP_086106719.1 | -
Naphthoate synthase | O-Succinylbenzoyl-CoA → CoA + 1,4-Dihydroxy-2-naphthoate | cytosol | 4.1.3.36 | - | -
Pantetheine-phosphate adenylyltransferase | ATP + H+ + Pantetheine 4'-phosphate → Dephospho-CoA + Diphosphate | cytosol | 2.7.7.3 | WP_086106717.1 | -
Dephospho-CoA kinase | ATP + Dephospho-CoA → ADP + CoA + H+ | cytosol | 2.7.1.24 | WP_086106271.1 | -
Riboflavin kinase | ATP + Riboflavin → ADP + FMN + H+ | cytosol | 2.7.1.26 | WP_086106059.1 or WP_086106298.1 | -
FMN adenylyltransferase | ATP + FMN + H+ → FAD + Diphosphate | cytosol | 2.7.7.2 | WP_086106059.1 | -
4-Hydroxy-L-threonine kinase | 4-Hydroxy-L-threonine + ATP → ADP + H+ + O-Phospho-4-hydroxy-L-threonine | cytosol | 2.7.1 | - | -
4-Hydroxy-L-threonine synthase | H2O + O-Phospho-4-hydroxy-L-threonine → 4-Hydroxy-L-threonine + Phosphate | cytosol | 4.2.3.1 | WP_086105950.1 | -
Fe(III) reduction | FADH2 + 2 Fe3+ → FAD + 2 Fe2+ + 2 H+ | cytosol | - | - | -
Iron-sulfur cluster repair | [3Fe-4S] damaged iron-sulfur cluster + Fe2+ → [4Fe-4S] iron-sulfur cluster | cytosol | - | - | -
Iron-sulfur cluster damage (peroxide, spontaneous) | 2 [4Fe-4S] iron-sulfur cluster + 2 H+ + Hydrogen peroxide → 2 [3Fe-4S] damaged iron-sulfur cluster + 2 Fe3+ + 2 H2O | cytosol | - | none (spontaneous) | -
Hypothetical enyme | H2O + Pyridoxamine 5'-phosphate → Phosphate + Pyridoxamine | cytosol | 3.1.3.74 | WP_086106954.1 | -
Pyridoxamine kinase | ATP + Pyridoxamine → ADP + H+ + Pyridoxamine 5'-phosphate | cytosol | 2.7.1.35 | - | -
Pyridoxine 5-phosphate phosphatase | H2O + Pyridoxine 5'-phosphate → Phosphate + Pyridoxine | cytosol | 3.1.3.74 | WP_086106954.1 | -
Pyridoxine kinase | ATP + Pyridoxine → ADP + H+ + Pyridoxine 5'-phosphate | cytosol | 2.7.1.35 | - | -
Pyridoxal kinase | ATP + Pyridoxal → ADP + H+ + Pyridoxal 5'-phosphate | cytosol | 2.7.1.35 | - | -
Pyridoxal 5-phosphate phosphatase | H2O + Pyridoxal 5'-phosphate → Phosphate + Pyridoxal | cytosol | 3.1.3.74 | WP_086106954.1 | -

Genes: WP_086105950.1, WP_086106281.1, WP_086107078.1, WP_086106766.1, WP_086106879.1, WP_086106751.1, WP_086106978.1, WP_086106979.1, WP_086105924.1, WP_086105864.1, WP_086106677.1, WP_086106189.1, WP_086106271.1, WP_086106059.1, WP_086105913.1, WP_086106239.1, WP_086106980.1, WP_086107013.1, WP_086105881.1, WP_086105884.1, WP_086106210.1, WP_086106954.1, WP_086106656.1, WP_086105983.1, WP_086106808.1, WP_086105952.1, WP_086105908.1, WP_086106719.1, WP_086106225.1, WP_086107156.1, WP_086107157.1, WP_086106717.1, WP_086106298.1, WP_086105882.1